FAD biosynthesis in Pseudomonas palleroniana

Class: Cofactor biosynthesis. Proteins placed by automatic annotation (unreviewed entries).

Sub-pathway: FAD from FMN
Step 1 of 1: FAD synthase (EC 2.7.7.2); riboflavin kinase (EC 2.7.1.26). Genes: C9383_10870 (A0A2L1JF32)
  FMN + ATP + H(+) = FAD + diphosphate [RHEA:17237]
  riboflavin + ATP = FMN + ADP + H(+) [RHEA:14357]
